Alternate Carbon Metabolism in Poseidonocella sedimentorum KMM 9023 NRIC 0796 JCM 17311 KCTC 23692
Subsystem of EMBL GEMs Poseidonocella sedimentorum KMM 9023 NRIC 0796 JCM 17311 KCTC 23692, a genome-scale metabolic model of Poseidonocella sedimentorum KMM 9023 NRIC 0796 JCM 17311 KCTC 23692. It holds 83 reactions and 68 genes.
The model file names no subsystems; reactions are grouped by the subsystem or pathway that their identifiers have in BiGG, VMH, KEGG or MetaCyc, so a group may be only a fragment of its pathway.

1. Arabinose-5-phosphate isomerase, EC 5.3.1.13
   D-Ribulose 5-phosphate <=> D-Arabinose 5-phosphate  (cytosol)
   Genes: WP_092077313.1

2. N-acetylmuramate 6-phosphate hydrolase, EC 4.2.1.126
   N-acetylmuramate 6-phosphate + H2O => N-Acetyl-D-glucosamine 6-phosphate + D-Lactate  (cytosol)

3. N-acetylglucosamine-6-phosphate deacetylase, EC 3.5.1.25
   N-Acetyl-D-glucosamine 6-phosphate + H2O => Acetate + D-Glucosamine 6-phosphate  (cytosol)
   Genes: WP_092082756.1

4. Alcohol dehydrogenase (glycerol), EC 1.1.1.72
   D-Glyceraldehyde + H+ + NADH <=> Glycerol + NAD+  (cytosol)
   Genes: WP_092076651.1 or WP_092080942.1

5. Glycerol kinase, EC 2.7.1.30
   ATP + Glycerol => ADP + Glycerol 3-phosphate + H+  (cytosol)
   Genes: WP_092078315.1 or WP_092081814.1

6. Glycerol-3-phosphate dehydrogenase (NADP), EC 1.1.1.94
   Glycerol 3-phosphate + NADP+ <=> Dihydroxyacetone phosphate + H+ + NADPH  (cytosol)
   Genes: WP_092077297.1

7. Alkaline phosphatase, EC 3.1.3.2
   Dihydroxyacetone phosphate + H2O => Dihydroxyacetone + Phosphate  (cytosol)
   Genes: WP_092077671.1

8. Rhamnulose-1-phosphate aldolase, EC 4.1.2.19
   L-Rhamnulose 1-phosphate <=> Dihydroxyacetone phosphate + L-Lactaldehyde  (cytosol)

9. Lactaldehyde dehydrogenase, EC 1.2.1.22
   H2O + L-Lactaldehyde + NAD+ => 2 H+ + L-Lactate + NADH  (cytosol)
   Genes: WP_092076651.1 or WP_092076753.1 or WP_092081634.1

10. Alcohol dehydrogenase (butanol), EC 1.1.1, 1.1.1.-
   NAD+ + Butanol <=> Butanal + H+ + NADH  (cytosol)
   Genes: WP_092080942.1

11. Aldehyde dehydrogenase (butanal, NAD)
   Butanal + H2O + NAD+ => Butyrate (n-C4:0) + 2 H+ + NADH  (cytosol)
   Genes: WP_092081634.1

12. Aldehyde dehydrogenase (propanal, NADP)
   H2O + NADP+ + Propanal => 2 H+ + NADPH + Propionate (n-C3:0)  (cytosol)
   Genes: WP_092076753.1

13. Acetate-CoA ligase (ADP-forming), EC 6.2.1.13
   ATP + CoA + Propionate (n-C3:0) => ADP + Phosphate + Propanoyl-CoA  (cytosol)
   Genes: WP_092076237.1

14. Allantoate amidohydrolase, EC 3.5.3.9
   Allantoate + 2 H+ + 2 H2O => CO2 + 2 Ammonium + (-)-Ureidoglycolate  (cytosol)

15. L-fucose isomerase, EC 5.3.1.3
   D Arabinose <=> D-Ribulose  (cytosol)
   Genes: WP_092077543.1

16. 3,5-cyclic-nucleotide phosphodiesterase
   H2O + Cyclic diguanosine monophosphate => H+ + 5-Phosphoguanylyl(3->5)guanosine  (cytosol)
   Genes: WP_092076941.1 or WP_092077779.1 or WP_092079510.1 or WP_092082274.1

17. Cytidine hydrolase, EC 3.2.2.8
   Cytidine + H2O => Cytosine + D-Ribose  (cytosol)
   Genes: WP_092077733.1

18. Ribokinase, EC 2.7.1.15
   ATP + D-Ribose => ADP + H+ + Alpha-D-Ribose 5-phosphate  (cytosol)
   Genes: WP_092076945.1

19. Phosphopentomutase, EC 5.4.2, 5.4.2.2, 5.4.2.7
   Alpha-D-Ribose 1-phosphate <=> Alpha-D-Ribose 5-phosphate  (cytosol)
   Genes: WP_092077691.1 or WP_092081253.1

20. Galactarate dehydratase, EC 4.2.1.42
   D-Galactarate => 5-Dehydro-4-deoxy-D-glucarate + H2O  (cytosol)
   Genes: WP_092082573.1

21. 5-dehydro-4-deoxyglucarate aldolase, EC 4.1.2.20
   5-Dehydro-4-deoxy-D-glucarate => 2-Hydroxy-3-oxopropanoate + Pyruvate  (cytosol)

22. Tartronate semialdehyde reductase, EC 1.1.1.60
   2-Hydroxy-3-oxopropanoate + H+ + NADH <=> (R)-Glycerate + NAD+  (cytosol)
   Genes: WP_092081180.1 or WP_092081442.1

23. 2-dehydro-3-deoxy-6-phosphogalactonate aldolase, EC 4.1.2.55
   2-Dehydro-3-deoxy-D-galactonate 6-phosphate <=> Glyceraldehyde 3-phosphate + Pyruvate  (cytosol)
   Genes: WP_092076955.1

24. Methylisocitrate lyase, EC 4.1.3.30
   Methylisocitrate <=> Pyruvate + Succinate  (cytosol)
   Genes: WP_092081666.1

25. 3-oxoacid CoA-transferase (Succinyl-CoA: 3-methylbutanoate)
   Succinyl-CoA + 3-Methylbutanoic acid <=> Succinate + Isovaleryl-CoA  (cytosol)

26. 4-methyl-2-oxopentaoate dehydrogenase (ferredoxin)
   4-Methyl-2-oxopentanoate + CoA + Ferredoxin (oxidized form 4:2) <=> CO2 + H+ + Isovaleryl-CoA + Ferredoxin (reduced form 4:2)  (cytosol)

27. 3-methyl-2-oxopentanoate dehydrogenase (ferredoxin)
   (S)-3-Methyl-2-oxopentanoate + CoA + Ferredoxin (oxidized form 4:2) <=> CO2 + H+ + 2-Methylbutanoyl-CoA + Ferredoxin (reduced form 4:2)  (cytosol)

28. Galactonate dehydratase, EC 4.2.1.6
   D-Galactonate => 2-Dehydro-3-deoxy-D-galactonate + H2O  (cytosol)
   Genes: WP_092076955.1

29. 2-dehydro-3-deoxygalactonokinase, EC 2.7.1.58
   2-Dehydro-3-deoxy-D-galactonate + ATP => 2-Dehydro-3-deoxy-D-galactonate 6-phosphate + ADP + H+  (cytosol)
   Genes: WP_092077547.1

30. A-galactosidase (melibiose), EC 3.2.1.22
   H2O + Melibiose => D-Galactose + D-Glucose  (cytosol)
   Genes: WP_092076957.1 or WP_092082569.1

31. Galactokinase, EC 2.7.1.6
   ATP + D-Galactose <=> ADP + Alpha-D-Galactose 1-phosphate + H+  (cytosol)

32. UDPglucose--hexose-1-phosphate uridylyltransferase, EC 2.7.7.12
   Alpha-D-Galactose 1-phosphate + UDPglucose <=> D-Glucose 1-phosphate + UDPgalactose  (cytosol)

33. Maltodextrin phosphorylase (maltopentaose), EC 2.4.1.1
   Maltopentaose + Phosphate <=> D-Glucose 1-phosphate + Maltotetraose  (cytosol)
   Genes: WP_092078457.1

34. Maltodextrin phosphorylase (maltohexaose), EC 2.4.1.1
   Maltohexaose + Phosphate <=> D-Glucose 1-phosphate + Maltopentaose  (cytosol)
   Genes: WP_092078457.1

35. Maltodextrin phosphorylase (maltoheptaose), EC 2.4.1.1
   Maltoheptaose + Phosphate <=> D-Glucose 1-phosphate + Maltohexaose  (cytosol)
   Genes: WP_092078457.1

36. Phosphoglucomutase, EC 5.4.2.5
   D-Glucose 1-phosphate <=> D-Glucose 6-phosphate  (cytosol)
   Genes: WP_092077721.1

37. Maltodextrin glucosidase (maltohexaose), EC 3.2.1.20
   H2O + Maltohexaose => D-Glucose + Maltopentaose  (cytosol)
   Genes: WP_092081939.1

38. Xylose isomerase, EC 5.3.1.5
   D-Glucose <=> D-Fructose  (cytosol)
   Genes: WP_092081862.1

39. Hexokinase (D-fructose:ATP), EC 2.7.1.4
   ATP + D-Fructose => ADP + D-Fructose 6-phosphate + H+  (cytosol)
   Genes: WP_092081037.1

40. Sorbitol-6-phosphate dehydrogenase, EC 1.1.1.140
   NAD+ + D-Sorbitol 6-phosphate <=> D-Fructose 6-phosphate + H+ + NADH  (cytosol)
   Genes: WP_092082345.1

41. Maltodextrin glucosidase (maltopentaose), EC 3.2.1.74
   H2O + Maltopentaose => D-Glucose + Maltotetraose  (cytosol)
   Genes: WP_092081939.1

42. Maltodextrin glucosidase (maltotetraose)
   H2O + Maltotetraose => D-Glucose + Maltotriose  (cytosol)
   Genes: WP_092081939.1

43. Maltodextrin glucosidase (maltotriose), EC 3.2.1.20
   H2O + Maltotriose => D-Glucose + Maltose  (cytosol)
   Genes: WP_092081939.1

44. Maltose trehalose isomerase, EC 5.4.99.16
   Trehalose <=> Maltose  (cytosol)
   Genes: WP_092079802.1

45. UDPglucose 4-epimerase, EC 5.1.3.2
   UDPglucose <=> UDPgalactose  (cytosol)
   Genes: WP_092076687.1 or WP_092082437.1 or WP_092082687.1

46. Glucuronate isomerase (D-glucuronate), EC 5.3.1.12
   D-Glucuronate <=> D-Fructuronate  (cytosol)
   Genes: WP_092082581.1

47. Mannonate oxidoreductase, EC 1.1.1.57
   D-Mannonate + NAD+ <=> D-Fructuronate + H+ + NADH  (cytosol)
   Genes: WP_092082575.1

48. Glucuronate isomerase (D-galacturonate), EC 5.3.1.12
   D-Galacturonate <=> D-Tagaturonate  (cytosol)
   Genes: WP_092082581.1

49. Hydroxypyruvate reductase (NADH), EC 1.1.1.81
   H+ + Hydroxypyruvate + NADH => (R)-Glycerate + NAD+  (cytosol)
   Genes: WP_092075691.1 or WP_092076614.1 or WP_092080174.1 or WP_092080205.1

50. Hydroxypyruvate reductase (NADPH), EC 1.1.1.81
   H+ + Hydroxypyruvate + NADPH => (R)-Glycerate + NADP+  (cytosol)
   Genes: WP_092080174.1 or WP_092080205.1

51. L-idonate 5-dehydrogenase, EC 1.1.1.366
   5-Dehydro-D-gluconate + H+ + NADH <=> L-Idonate + NAD+  (cytosol)
   Genes: WP_092077134.1

52. L-indonate 5-dehydrogenase (NADP), EC 1.1.1.264
   5-Dehydro-D-gluconate + H+ + NADPH => L-Idonate + NADP+  (cytosol)
   Genes: WP_092077134.1

53. Ketoinositol reductase
   Myo-Inositol + NADP+ <=> H+ + NADPH + 2-Inosose  (cytosol)
   Genes: WP_092080622.1

54. B-galactosidase, EC 3.2.1.23
   H2O + Lactose => D-Galactose + D-Glucose  (cytosol)
   Genes: WP_092076951.1

55. 2-methylcitrate dehydratase, EC 4.2.1.79
   2-Methylcitrate => Cis-2-Methylaconitate + H2O  (cytosol)

56. 2-methylisocitrate dehydratase, EC 4.2.1.99
   Cis-2-Methylaconitate + H2O <=> Methylisocitrate  (cytosol)
   Genes: WP_092076442.1

57. Maltodextrin glucosidase (maltoheptaose), EC 3.2.1.20
   H2O + Maltoheptaose => D-Glucose + Maltohexaose  (cytosol)
   Genes: WP_092081939.1

58. Methylmalonyl-CoA mutase
   Succinyl-CoA => (S)-Methylmalonyl-CoA  (cytosol)
   Genes: WP_092075921.1

59. Methylmalonyl-CoA decarboxylase, EC 4.1.1.9
   H+ + (S)-Methylmalonyl-CoA => CO2 + Propanoyl-CoA  (cytosol)

60. Methylmalonyl-CoA epimerase, EC 5.1.99.1
   (R)-Methylmalonyl-CoA <=> (S)-Methylmalonyl-CoA  (cytosol)
   Genes: WP_092081149.1 or WP_092082297.1

61. Methylmalonyl-CoA mutase, EC 5.4.99.2
   Succinyl-CoA => (R)-Methylmalonyl-CoA  (cytosol)
   Genes: WP_092075921.1

62. D-mannonate hydrolyase, EC 4.2.1.8
   D-Mannonate => 2-Dehydro-3-deoxy-D-gluconate + H2O  (cytosol)
   Genes: WP_092077124.1

63. 2-dehydro-3-deoxygluconokinase, EC 2.7.1.45
   2-Dehydro-3-deoxy-D-gluconate + ATP => 2-Dehydro-3-deoxy-D-gluconate 6-phosphate + ADP + H+  (cytosol)
   Genes: WP_092081440.1

64. Phosphoglycolate phosphatase, EC 3.1.3.18
   2-Phosphoglycolate + H2O => Glycolate + Phosphate  (cytosol)
   Genes: WP_092078875.1 or WP_092081541.1

65. Glycolate oxidase
   Glycolate + Ubiquinone-8 => Glyoxylate + Ubiquinol-8  (cytosol)

66. Phosphomannomutase, EC 5.4.2.8
   D-Mannose 1-phosphate <=> D-Mannose 6-phosphate  (cytosol)
   Genes: WP_092079583.1

67. Phosphopentomutase 2 (deoxyribose), EC 5.4.2.7
   2-Deoxy-D-ribose 1-phosphate <=> 2-Deoxy-D-ribose 5-phosphate  (cytosol)
   Genes: WP_092081253.1

68. Deoxyribose-phosphate aldolase, EC 4.1.2.4
   2-Deoxy-D-ribose 5-phosphate => Acetaldehyde + Glyceraldehyde 3-phosphate  (cytosol)
   Genes: WP_092081586.1

69. Aldehyde dehydrogenase (acetaldehyde, NAD), EC 1.2.1.5
   Acetaldehyde + H2O + NAD+ => Acetate + 2 H+ + NADH  (cytosol)
   Genes: WP_092076753.1 or WP_092078559.1 or WP_092081432.1 or WP_092081634.1

70. Aldehyde dehydrogenase (acetaldehyde, NADP), EC 1.2.1.5
   Acetaldehyde + H2O + NADP+ => Acetate + 2 H+ + NADPH  (cytosol)
   Genes: WP_092076753.1

71. L-rhamnose isomerase, EC 5.3.1.14
   L-Rhamnose <=> L-Rhamnulose  (cytosol)
   Genes: WP_092082272.1

72. Rhamnulokinase, EC 2.7.1.5
   ATP + L-Rhamnulose => ADP + H+ + L-Rhamnulose 1-phosphate  (cytosol)
   Genes: WP_092082261.1

73. Sucrose hydrolyzing enzyme, EC 3.2.1.48
   H2O + Sucrose => D-Fructose + D-Glucose  (cytosol)
   Genes: WP_092081939.1

74. Trehalose-6-phosphate hydrolase, EC 3.2.1.93
   H2O + Alpha,alpha'-Trehalose 6-phosphate => D-Glucose 6-phosphate + D-Glucose  (cytosol)
   Genes: WP_092081939.1

75. Uridine hydrolase, EC 3.2.2.3
   H2O + Uridine => D-Ribose + Uracil  (cytosol)
   Genes: WP_092077733.1

76. Xylose isomerase, EC 5.3.1.5
   D-Xylose <=> D-Xylulose  (cytosol)
   Genes: WP_092081862.1

77. Xylulokinase, EC 2.7.1.17
   ATP + D-Xylulose => ADP + H+ + D-Xylulose 5-phosphate  (cytosol)
   Genes: WP_092081864.1

78. Formyl-CoA Transferase, EC 2.8.3.16
   Formyl-CoA + Oxalate <=> Formate + Oxalyl-CoA  (cytosol)
   Genes: WP_092082206.1

79. Oxalyl-CoA decarboxylase, EC 4.1.1.8
   H+ + Oxalyl-CoA => CO2 + Formyl-CoA  (cytosol)
   Genes: WP_092082208.1

80. Gamma-glutamyl-gamma aminobutyric acid dehydrogenase, EC 1.2.1.-
   Gamma-glutamyl-gamma-butyraldehyde + H2O + NADP+ <=> Gamma-glutamyl-gamma aminobutyric acid + 2 H+ + NADPH  (cytosol)

81. Gamma-glutamyl-gamma-aminobutyric acid hydrolase, EC 3.5.1.94
   Gamma-glutamyl-gamma aminobutyric acid + H2O => 4-Aminobutanoate + L-Glutamate  (cytosol)
   Genes: WP_092082658.1

82. Gamma glutamyl putrescine synthase, EC 6.3.1.11
   ATP + L-Glutamate + Putrescine => ADP + Gamma-glutamyl-putrescine + H+ + Phosphate  (cytosol)
   Genes: WP_092076309.1 or WP_092076313.1

83. Gamma glutamyl putrescine oxidase
   Gamma-glutamyl-putrescine + H2O + O2 => Gamma-glutamyl-gamma-butyraldehyde + Hydrogen peroxide + Ammonium  (cytosol)
   Genes: WP_092076307.1